# Tryptophan metabolism - Arcanobacterium wilhelmae
KEGG pathway awl00380
Organism: Arcanobacterium wilhelmae (Prokaryotes > Bacteria > Actinomycetota > Arcanobacterium)
Derived from the reference map by orthology, which does not show that the pathway is active here.
Class: Metabolism > Amino acid metabolism

Reactions
3-Hydroxyanthranilate => Cinnavalininate. 2 3-Hydroxyanthranilate + 4 Oxygen <=> Cinnavalininate + 2 Superoxide + 2 Hydrogen peroxide + 2 H+ (R02670, EC 1.11.1.21). Catalysed by catalase-peroxidase: katG (P8A24_08550).
2-Oxoadipate => Glutaryl-CoA. 2-Oxoadipate + CoA + NAD+ <=> Glutaryl-CoA + CO2 + NADH + H+ (R01933, EC 1.2.1.-). Catalysed by dihydrolipoyl dehydrogenase: lpdA (P8A24_05305).
